mitochondrial fatty acid beta-oxidation of saturated fatty acids

Organism: Danio rerio
Source: Reactome R-DRE-77286; GO: fatty acid beta-oxidation (GO:0006635)

Inferred computationally, by protein orthology, from the curated human pathway; names of forms and residue numbers follow that pathway's proteins.

Part of: Mitochondrial Fatty Acid Beta-Oxidation
Child pathways:
- Beta oxidation of palmitoyl-CoA to myristoyl-CoA (followed by: Beta oxidation of myristoyl-CoA to lauroyl-CoA)
- Beta oxidation of myristoyl-CoA to lauroyl-CoA (followed by: Beta oxidation of lauroyl-CoA to decanoyl-CoA-CoA)
- Beta oxidation of lauroyl-CoA to decanoyl-CoA-CoA (followed by: Beta oxidation of decanoyl-CoA to octanoyl-CoA-CoA)
- Beta oxidation of decanoyl-CoA to octanoyl-CoA-CoA (followed by: Beta oxidation of octanoyl-CoA to hexanoyl-CoA)
- Beta oxidation of octanoyl-CoA to hexanoyl-CoA (followed by: Beta oxidation of hexanoyl-CoA to butanoyl-CoA)
- Beta oxidation of hexanoyl-CoA to butanoyl-CoA (followed by: Beta oxidation of butanoyl-CoA to acetyl-CoA)
- Beta oxidation of butanoyl-CoA to acetyl-CoA

Members (sub-pathways included) (9): acadl, acadm, acads, acadvl, echs1, hadh, hadhab, hadhb, mecr